Organism: Synechocystis PCC 6803, genome GCF_000009725.1 (Cyanobacteriota); 18 of 20 orthologous groups of one pathway present.

- PurF, Glutamine phosphoribosylpyrophosphate amidotransferase (COG0034; EC 2.4.2.14): SGL_RS13120 (WP_010873361.1, 495 aa)
  5-phospho-beta-D-ribosylamine + L-glutamate + diphosphate = 5-phospho-alpha-D-ribose 1-diphosphate + L-glutamine + H2O
- PurD, Phosphoribosylamine-glycine ligase (COG0151; EC 6.3.4.13): SGL_RS10950 (WP_010872946.1, 419 aa)
  5-phospho-beta-D-ribosylamine + glycine + ATP = N(1)-(5-phospho-beta-D-ribosyl)glycinamide + ADP + phosphate + H(+)
- PurN, Folate-dependent phosphoribosylglycinamide formyltransferase (COG0299; EC 2.1.2.2): SGL_RS14055 (WP_010873539.1, 217 aa)
  N(1)-(5-phospho-beta-D-ribosyl)glycinamide + (6R)-10-formyltetrahydrofolate = N(2)-formyl-N(1)-(5-phospho-beta-D-ribosyl)glycinamide + (6S)-5,6,7,8-tetrahydrofolate + H(+)
- PurT, Formate-dependent phosphoribosylglycinamide formyltransferase (COG0027; EC 2.1.2.-): SGL_RS08220 (WP_010872432.1, 391 aa)
- PurU, Formyltetrahydrofolate hydrolase (COG0788; EC 3.5.1.10): SGL_RS13830 (WP_010873496.1, 284 aa)
  (6R)-10-formyltetrahydrofolate + H2O = (6S)-5,6,7,8-tetrahydrofolate + formate + H(+)
- PurL1, Phosphoribosylformylglycinamidine (FGAM) synthase, synthetase domain (COG0046; EC 6.3.5.3): SGL_RS02220 (WP_010871274.1, 777 aa)
  N(2)-formyl-N(1)-(5-phospho-beta-D-ribosyl)glycinamide + L-glutamine + ATP + H2O = 2-formamido-N(1)-(5-O-phospho-beta-D-ribosyl)acetamidine + L-glutamate + ADP + phosphate + H(+)
- PurL2, Phosphoribosylformylglycinamidine (FGAM) synthase, glutamine amidotransferase domain (COG0047; EC 6.3.5.3): SGL_RS15530 (WP_010873827.1, 224 aa)
  N(2)-formyl-N(1)-(5-phospho-beta-D-ribosyl)glycinamide + L-glutamine + ATP + H2O = 2-formamido-N(1)-(5-O-phospho-beta-D-ribosyl)acetamidine + L-glutamate + ADP + phosphate + H(+)
- PurS, Phosphoribosylformylglycinamidine (FGAM) synthase, PurS subunit (COG1828; EC 6.3.5.3): SGL_RS15525 (WP_010873826.1, 100 aa)
  N(2)-formyl-N(1)-(5-phospho-beta-D-ribosyl)glycinamide + L-glutamine + ATP + H2O = 2-formamido-N(1)-(5-O-phospho-beta-D-ribosyl)acetamidine + L-glutamate + ADP + phosphate + H(+)
- PurM, Phosphoribosylaminoimidazole (AIR) synthetase (COG0150; EC 6.3.3.1): SGL_RS15145 (WP_010873749.1, 341 aa)
  2-formamido-N(1)-(5-O-phospho-beta-D-ribosyl)acetamidine + ATP = 5-amino-1-(5-phospho-beta-D-ribosyl)imidazole + ADP + phosphate + H(+)
- PurK, Phosphoribosylaminoimidazole carboxylase (NCAIR synthetase) (COG0026; EC 6.3.4.18): SGL_RS18210 (WP_010874324.1, 388 aa)
  5-amino-1-(5-phospho-beta-D-ribosyl)imidazole + hydrogencarbonate + ATP = 5-carboxyamino-1-(5-phospho-D-ribosyl)imidazole + ADP + phosphate + 2 H(+)
- PurE, Phosphoribosylcarboxyaminoimidazole (NCAIR) mutase (COG0041; EC 5.4.99.18): SGL_RS16805 (WP_010874072.1, 176 aa)
  5-carboxyamino-1-(5-phospho-D-ribosyl)imidazole + H(+) = 5-amino-1-(5-phospho-D-ribosyl)imidazole-4-carboxylate
- PurC, Phosphoribosylaminoimidazole-succinocarboxamide (SAICAR) synthase (COG0152; EC 6.3.2.6): SGL_RS06690 (WP_010872141.1, 264 aa)
  5-amino-1-(5-phospho-D-ribosyl)imidazole-4-carboxylate + L-aspartate + ATP = (2S)-2-[5-amino-1-(5-phospho-beta-D-ribosyl)imidazole-4-carboxamido]succinate + ADP + phosphate + 2 H(+)
- PurB, Adenylosuccinate lyase (COG0015; EC 4.3.2.2): SGL_RS11780 (WP_010873104.1, 431 aa)
  (1) N(6)-(1,2-dicarboxyethyl)-AMP = fumarate + AMP. (2) (2S)-2-[5-amino-1-(5-phospho-beta-D-ribosyl)imidazole-4-carboxamido]succinate = 5-amino-1-(5-phospho-beta-D-ribosyl)imidazole-4-carboxamide + fumarate
- PurH, Phosphoribosylaminoimidazolecarboxamide formyltransferase (AICAR transformylase) (COG0138; EC 2.1.2.3): SGL_RS18300 (WP_014407167.1, 511 aa)
  (6R)-10-formyltetrahydrofolate + 5-amino-1-(5-phospho-beta-D-ribosyl)imidazole-4-carboxamide = 5-formamido-1-(5-phospho-D-ribosyl)imidazole-4-carboxamide + (6S)-5,6,7,8-tetrahydrofolate
- PurA, Adenylosuccinate synthase (COG0104; EC 6.3.4.4): SGL_RS05700 (WP_010871948.1, 443 aa)
  IMP + L-aspartate + GTP = N(6)-(1,2-dicarboxyethyl)-AMP + GDP + phosphate + 2 H(+)
- GuaB, IMP dehydrogenase/GMP reductase (COG0516; EC 1.1.1.205): SGL_RS08785 (WP_010872539.1, 387 aa)
  IMP + NAD(+) + H2O = XMP + NADH + H(+)
- GuaA1, GMP synthase, glutamine amidotransferase domain (COG0518; EC 6.3.5.2): SGL_RS13520 (WP_010873437.1, 542 aa), SGL_RS16730 (WP_010874059.1, 236 aa)
  XMP + L-glutamine + ATP + H2O = GMP + L-glutamate + AMP + diphosphate + 2 H(+)
- GuaA2, GMP synthase, PP-ATPase domain/subunit (COG0519; EC 6.3.5.2): SGL_RS13520 (WP_010873437.1, 542 aa)
  XMP + L-glutamine + ATP + H2O = GMP + L-glutamate + AMP + diphosphate + 2 H(+)
Not found in this genome: PurP (COG1759), PurO (COG3363)

Pathway or system: Purine biosynthesis.
